A KEGG organism pathway
Organism: Microbulbifer pacificus (Prokaryotes > Bacteria > other Gammaproteobacteria > Microbulbifer)
Derived from the reference map by orthology, which does not show that the pathway is active here.

## Reaction sequence 1
1) D-Fructose 6-phosphate => D-Glucosamine 6-phosphate. L-Glutamine + D-Fructose 6-phosphate <=> L-Glutamate + D-Glucosamine 6-phosphate (R00768, EC 2.6.1.16). Catalysed by glutamine---fructose-6-phosphate transaminase (isomerizing): glmS (R5R33_09620), R5R33_14145.
2) D-Glucosamine 6-phosphate <=> alpha-D-Glucosamine 1-phosphate. alpha-D-Glucosamine 1-phosphate <=> D-Glucosamine 6-phosphate (R02060, EC 5.4.2.10). Catalysed by phosphoglucosamine mutase: glmM (R5R33_13275).
3) alpha-D-Glucosamine 1-phosphate => N-Acetyl-alpha-D-glucosamine 1-phosphate. Acetyl-CoA + alpha-D-Glucosamine 1-phosphate <=> CoA + N-Acetyl-alpha-D-glucosamine 1-phosphate (R05332, EC 2.3.1.157). Catalysed by bifunctional UDP-N-acetylglucosamine pyrophosphorylase / glucosamine-1-phosphate N-acetyltransferase: glmU (R5R33_09595).
4) N-Acetyl-alpha-D-glucosamine 1-phosphate => UDP-N-acetyl-alpha-D-glucosamine. UTP + N-Acetyl-alpha-D-glucosamine 1-phosphate <=> Diphosphate + UDP-N-acetyl-alpha-D-glucosamine (R00416, EC 2.7.7.23). Catalysed by bifunctional UDP-N-acetylglucosamine pyrophosphorylase / glucosamine-1-phosphate N-acetyltransferase: glmU.
5) UDP-N-acetyl-alpha-D-glucosamine => UDP-N-acetyl-3-(1-carboxyvinyl)-D-glucosamine. Phosphoenolpyruvate + UDP-N-acetyl-alpha-D-glucosamine <=> UDP-N-acetyl-3-(1-carboxyvinyl)-D-glucosamine + Orthophosphate (R00660, EC 2.5.1.7). Catalysed by UDP-N-acetylglucosamine 1-carboxyvinyltransferase: murA (R5R33_04880).
6) UDP-N-acetyl-3-(1-carboxyvinyl)-D-glucosamine => UDP-N-acetylmuramate. UDP-N-acetylmuramate + NAD+ <=> UDP-N-acetyl-3-(1-carboxyvinyl)-D-glucosamine + NADH + H+ (R03191, EC 1.3.1.98). Catalysed by UDP-N-acetylmuramate dehydrogenase: murB (R5R33_17685). Alternatively: UDP-N-acetylmuramate + NADP+ <=> UDP-N-acetyl-3-(1-carboxyvinyl)-D-glucosamine + NADPH + H+ (R03192, EC 1.3.1.98). Catalysed by UDP-N-acetylmuramate dehydrogenase: murB.

## Reaction sequence 2
1) 1,6-Anhydro-N-acetyl-beta-muramate => N-Acetylmuramic acid 6-phosphate. ATP + 1,6-Anhydro-N-acetyl-beta-muramate + H2O <=> ADP + N-Acetylmuramic acid 6-phosphate (R12755, EC 2.7.1.170). Catalysed by anhydro-N-acetylmuramic acid kinase: R5R33_07260.
2) N-Acetylmuramic acid 6-phosphate => N-Acetylmuramate. N-Acetylmuramic acid 6-phosphate + H2O <=> N-Acetylmuramate + Orthophosphate (R11785, EC 3.1.3.105). Catalysed by N-acetyl-D-muramate 6-phosphate phosphatase: R5R33_02340.
3) N-Acetylmuramate => N-Acetylmuramic acid alpha-1-phosphate. N-Acetylmuramate + ATP <=> N-Acetylmuramic acid alpha-1-phosphate + ADP (R11024, EC 2.7.1.221). Catalysed by N-acetylmuramate 1-kinase: R5R33_07495.
4) N-Acetylmuramic acid alpha-1-phosphate => UDP-N-acetylmuramate. N-Acetylmuramic acid alpha-1-phosphate + UTP <=> UDP-N-acetylmuramate + Diphosphate (R11025, EC 2.7.7.99). Catalysed by N-acetyl-alpha-D-muramate 1-phosphate uridylyltransferase: R5R33_07490.

## Reaction sequence 3
1) alpha-D-Glucose => alpha-D-Glucose 6-phosphate. ATP + alpha-D-Glucose <=> ADP + alpha-D-Glucose 6-phosphate (R01786, EC 2.7.1.2). Catalysed by glucokinase: glk (R5R33_07030).
2) alpha-D-Glucose 6-phosphate <=> D-Glucose 1-phosphate. D-Glucose 1-phosphate <=> alpha-D-Glucose 6-phosphate (R00959, EC 5.4.2.2). Catalysed by phosphomannomutase / phosphoglucomutase: R5R33_10005.
3) D-Glucose 1-phosphate <=> UDP-glucose. UTP + D-Glucose 1-phosphate <=> Diphosphate + UDP-glucose (R00289, EC 2.7.7.9). Catalysed by UTP--glucose-1-phosphate uridylyltransferase: galU (R5R33_06130), galU (R5R33_13940).

## Reaction sequence 4
1) D-Fructose 6-phosphate <=> D-Mannose 6-phosphate. D-Mannose 6-phosphate <=> D-Fructose 6-phosphate (R00772, EC 5.3.1.8). Catalysed by mannose-1-phosphate guanylyltransferase / mannose-6-phosphate isomerase: R5R33_06160.
2) D-Mannose 6-phosphate <=> D-Mannose 1-phosphate (R01818, EC 5.4.2.8). Catalysed by phosphomannomutase: R5R33_06125; phosphomannomutase / phosphoglucomutase: R5R33_10005.
3) D-Mannose 1-phosphate <=> GDP-mannose. GTP + D-Mannose 1-phosphate <=> Diphosphate + GDP-mannose (R00885, EC 2.7.7.13). Catalysed by mannose-1-phosphate guanylyltransferase: R5R33_13995; mannose-1-phosphate guanylyltransferase / mannose-6-phosphate isomerase: R5R33_06160.

## Reaction sequence 5
1) UDP-glucose => UDP-glucuronate. UDP-glucose + H2O + 2 NAD+ <=> UDP-glucuronate + 2 NADH + 2 H+ (R00286, EC 1.1.1.22). Catalysed by UDPglucose 6-dehydrogenase: R5R33_12090, R5R33_13950.
2) UDP-glucuronate <=> UDP-D-galacturonate (R01385, EC 5.1.3.6). Catalysed by UDP-glucuronate 4-epimerase: R5R33_12160, R5R33_13955.

## Further reactions
* UDP-glucose <=> UDP-alpha-D-galactose (R00291, EC 5.1.3.2). Catalysed by UDP-glucose 4-epimerase: galE (R5R33_07525), R5R33_16630.
* UDP-N-acetyl-alpha-D-glucosamine <=> UDP-N-acetyl-D-mannosamine (R00420, EC 5.1.3.14). Catalysed by UDP-N-acetylglucosamine 2-epimerase (non-hydrolysing): wecB (R5R33_06240).
* Chitin => N-Acetyl-D-glucosamine. Chitin + H2O <=> N-Acetyl-D-glucosamine + Chitin (R01206, EC 3.2.1.14). Catalysed by chitinase: R5R33_04405, R5R33_04410.
* N-Acetyl-D-glucosamine 6-phosphate => D-Glucosamine 6-phosphate. N-Acetyl-D-glucosamine 6-phosphate + H2O <=> D-Glucosamine 6-phosphate + Acetate (R02059, EC 3.5.1.25). Catalysed by N-acetylglucosamine-6-phosphate deacetylase: nagA (R5R33_14150).
* N-Acetyl-D-glucosamine => N-Acetyl-alpha-D-glucosamine 1-phosphate. N-Acetyl-D-glucosamine + ATP <=> N-Acetyl-alpha-D-glucosamine 1-phosphate + ADP (R08968, EC 2.7.1.162, 2.7.1.-). Catalysed by N-acetylmuramate 1-kinase: R5R33_07495.
* D-Glucosamine => D-Glucosamine 6-phosphate. ATP + D-Glucosamine <=> ADP + D-Glucosamine 6-phosphate (R01961, EC 2.7.1.8). Catalysed by glucosamine kinase: R5R33_14140, R5R33_16195.
* Chitin => Chitobiose. Chitin + H2O <=> Chitobiose + Chitin (R02334, EC 3.2.1.14). Catalysed by chitinase: R5R33_04405, R5R33_04410.
* Chitobiose => N-Acetyl-D-glucosamine. Chitobiose + H2O <=> 2 N-Acetyl-D-glucosamine (R00022, EC 3.2.1.52). Catalysed by beta-N-acetylhexosaminidase: R5R33_16095, R5R33_16385, nagZ (R5R33_17320); hexosaminidase: R5R33_14955.
* N-Acetylmuramic acid 6-phosphate <=> N-Acetyl-D-glucosamine 6-phosphate. (R)-Lactate + N-Acetyl-D-glucosamine 6-phosphate <=> N-Acetylmuramic acid 6-phosphate + H2O (R08555, EC 4.2.1.126). Catalysed by N-acetylmuramic acid 6-phosphate etherase: murQ (R5R33_16190), murQ (R5R33_02355).
* alpha-D-Glucose 6-phosphate <=> beta-D-Fructose 6-phosphate (R02740, EC 5.3.1.9). Catalysed by glucose-6-phosphate isomerase: pgi (R5R33_14165), pgi (R5R33_14865).
* alpha-D-Glucose 6-phosphate <=> D-Fructose 6-phosphate (R13199, EC 5.3.1.9). Catalysed by glucose-6-phosphate isomerase: pgi.

## Other genes on the map
* wecC (R5R33_06245): UDP-N-acetyl-D-mannosamine dehydrogenase [K02472; EC 1.1.1.336]
* R5R33_17145: polysaccharide biosynthesis protein [K15894; EC 4.2.1.115]

Name of this pathway: Amino sugar and nucleotide sugar metabolism - Microbulbifer pacificus
KEGG pathway mpaf00520
Class: Metabolism > Glycan biosynthesis and metabolism

## Modules complete in this genome
* UDP-Glc biosynthesis, Glc => UDP-Glc (M00549)
* UDP-GlcNAc biosynthesis, prokaryotes, Fru-6P => UDP-GlcNAc (M00909)
* UDP-MurNAc biosynthesis, Fru-6P => UDP-MurNAc (M00995)
* UDP-GlcA/GalA biosynthesis, UDP-Glc => UDP-GlcA => UDP-GalA (M00999)
* UDP-MurNAc biosynthesis, anhMurNAc => UDP-MurNAc (M00996)
* GDP-Man biosynthesis, Fru-6P => GDP-Man (M01000)
